KBase model GCF_001021085.1: Streptomycin biosynthesis
Organism: Candidatus Liberibacter africanus PTSAPSY
6 reactions and 6 genes.
The model file names no subsystems; reactions are grouped by the subsystem or pathway that their identifiers have in BiGG, VMH, KEGG or MetaCyc, so a group may be only a fragment of its pathway.

- Glucose-1-phosphate + TTP <-> PPi + dTDPglucose in the cytosol. dTTP:alpha-D-glucose-1-phosphate thymidylyltransferase (EC 2.7.7.24), encoded by G293_RS04235. KEGG R02328.
- dTDPglucose -> H2O + dTDP-4-oxo-6-deoxy-D-glucose in the cytosol. dTDPglucose 4,6-hydro-lyase (EC 4.2.1.46), encoded by G293_RS04225. KEGG R06513.
- dTDP-4-oxo-6-deoxy-D-glucose <-> dTDP-4-oxo-L-rhamnose in the cytosol. dTDP-4-dehydro-6-deoxy-D-glucose 3,5-epimerase (EC 5.1.3.13), encoded by G293_RS04220. KEGG R06514.
- NADP + dTDP-rhamnose <-> NADPH + H+ + dTDP-4-oxo-L-rhamnose in the cytosol. dTDP-6-deoxy-L-mannose:NADP+ 4-oxidoreductase (EC 1.1.1.133), encoded by G293_RS04230. KEGG R02777.
- H2O + Inositol 3-phosphate -> Phosphate + L-Inositol in the cytosol. 1D-myo-Inositol 3-phosphate phosphohydrolase (EC 3.1.3.25), encoded by G293_RS04130. KEGG R01187.
- ATP + D-Glucose <-> ADP + H+ + D-glucose-6-phosphate in the cytosol. ATP:D-glucose 6-phosphotransferase (EC 2.7.1.1, 2.7.1.2), encoded by G293_RS01015. KEGG R00299.